Glycosylphosphatidylinositol-anchor biosynthesis in Neomonachus schauinslandi

Class: Glycolipid biosynthesis. Proteins placed by automatic annotation (unreviewed entries).

Member: N-acetylglucosaminylphosphatidylinositol deacetylase (EC 3.5.1.89). Genes: PIGL (A0A2Y9HFL1)
  a 6-(N-acetyl-alpha-D-glucosaminyl)-1-(1,2-diacyl-sn-glycero-3-phospho)-1D-myo-inositol + H2O = a 6-(alpha-D-glucosaminyl)-1-(1,2-diacyl-sn-glycero-3-phospho)-1D-myo-inositol + acetate [RHEA:11660]
Member: phosphatidylinositol N-acetylglucosaminyltransferase (EC 2.4.1.198). Genes: PIGA (A0A2Y9GBL4)
  a 1,2-diacyl-sn-glycero-3-phospho-(1D-myo-inositol) + UDP-N-acetyl-alpha-D-glucosamine = a 6-(N-acetyl-alpha-D-glucosaminyl)-1-(1,2-diacyl-sn-glycero-3-phospho)-1D-myo-inositol + UDP + H(+) [RHEA:14789]
Other members. Genes: PIGG (A0A2Y9G3G8), LOC110570105 (A0A2Y9G3Z8), PIGK (A0A2Y9G7R9), PIGH (A0A2Y9G8D7), PIGM (A0A2Y9GEU5), PIGC (A0A2Y9GGQ0), PIGV (A0A2Y9GJC5), PIGN (A0A2Y9GS10), PIGU (A0A2Y9GZF1), PIGO (A0A2Y9H5H6), PIGX (A0A2Y9HF86), PIGF (A0A2Y9HYP5), PIGS (A0A2Y9IBQ6), PIGW (A0A2Y9IC86), LOC110578423 (A0A8M1M7J5), LOC110580309 (A0A8M1MBT6), LOC110571355 (A0A8M1MEY7), LOC110571736 (A0A8M1MLJ6), LOC110591688 (A0A8M1MVW6)
